Carbohydrate-active enzymes of one genome, by CAZy family (locus or protein name [GenBank protein]).
Glycoside Hydrolases (GH) in 5 proteins; GlycosylTransferases (GT) in 5 proteins; Carbohydrate-Binding Modules (CBM) in 5 proteins

GH23 (1): TPESAMD_0043 [AEZ57156.1]
GH23+CBM50+CBM50 (1): TPESAMD_0623 [AEZ57747.1]
GH57 (2): TPESAMD_0147 [AEZ57272.1]; TPESAMD_0358 [AEZ57477.1]
GH63 (1): TPESAMD_0931 [AEZ58069.1]
GT26 (1): TPESAMD_0275 (WecG) [AEZ57400.1]
GT28 (1): TPESAMD_0523 (MurG) [AEZ57644.1]
GT51 (1): TPESAMD_0705 (MrcA) [AEZ57829.1]
GT119 (2): TPESAMD_0501 (RodA) [AEZ57623.1]; TPESAMD_0387 (FtsW) [AEZ57509.1]
CBM50 (2): TPESAMD_0155 [AEZ57281.1]; TPESAMD_0706 [AEZ57832.1]
CBM50+CBM50 (2): TPESAMD_0444 [AEZ57567.1]; TPESAMD_0864 [AEZ57997.1]

Name of this entry: Treponema pallidum subsp. pertenue str. SamoaD.